Organism: Oryza australiensis

Inferred computationally, by protein orthology, from the curated rice pathway; names of forms and residue numbers follow that pathway's proteins.

Steps:

(1) pinocembrin chalcone->(2S)-pinocembrin
Equation: pinocembrin chalcone => (2S)-pinocembrin
Location: cytosol
Enzyme or catalyst: Homologues of chalcone isomerase 3 (LOC_OS02G21520.1), chalcone isomerase activity (EC 5.5.1.6)
Where:
  Homologues of chalcone isomerase 3 (LOC_OS02G21520.1) = any of AuLcomp4337_c0_seq2, AuLcomp4338_c0_seq2, AuLcomp4338_c0_seq1, AuLcomp4338_c0_seq4, AuLcomp4338_c0_seq3, AuLcomp4338_c0_seq7, AuLcomp4337_c0_seq1

Participating genes (7): AuLcomp4337_c0_seq1, AuLcomp4337_c0_seq2, AuLcomp4338_c0_seq1, AuLcomp4338_c0_seq2, AuLcomp4338_c0_seq3, AuLcomp4338_c0_seq4, AuLcomp4338_c0_seq7

Pathway: Pinobanksin biosynthesis
Plant Reactome R-OAU-1119513; GO: flavonoid biosynthetic process (GO:0009813)

Parent pathway: Secondary metabolism